# Carbapenem biosynthesis - Acetivibrio saccincola
KEGG pathway hsc00332
Organism: Acetivibrio saccincola (Prokaryotes > Bacteria > Clostridia > Acetivibrio)
Projected from a reference pathway through KEGG orthologs, so not all of it need apply to this organism.
Class: Metabolism > Biosynthesis of other secondary metabolites

Reactions
- L-Glutamate => L-Glutamyl 5-phosphate. ATP + L-Glutamate <=> ADP + L-Glutamyl 5-phosphate (R00239, EC 2.7.2.11). Catalysed by glutamate 5-kinase: proB (HVS_03305).
- L-Glutamyl 5-phosphate => L-Glutamate 5-semialdehyde. L-Glutamate 5-semialdehyde + Orthophosphate + NADP+ <=> L-Glutamyl 5-phosphate + NADPH + H+ (R03313, EC 1.2.1.41). Catalysed by glutamate-5-semialdehyde dehydrogenase: proA (HVS_05105).
